Protein pupylation in Cellulomonas xylanilytica

Class: Protein modification. Proteins placed by automatic annotation (unreviewed entries).

Other members. Genes: pafA (CXY01_16690, A0A510V2Q6)
